Helicobacter pylori UM298
=========================

Carbohydrate-active enzymes of this genome, by CAZy family (locus or protein name [GenBank protein]).
Taxonomy ID: 1321941
Lineage: cellular organisms; Bacteria; Pseudomonadati; Campylobacterota; Epsilonproteobacteria; Campylobacterales; Helicobacteraceae; Helicobacter; Helicobacter pylori
Glycoside Hydrolases (GH) in 4 proteins; GlycosylTransferases (GT) in 27 proteins; Carbohydrate Esterases (CE) in 1 proteins; Carbohydrate-Binding Modules (CBM) in 1 proteins

GH23 (1): K748_00440 [AGR62026.1]
GH23+CBM50 (1): K748_04365 [AGR62618.2]
GH24 (1): K748_02375 (fragment) [AGR63277.1]
GH33 (1): K748_00105 [AGR61973.1]
GT2 (1): K748_03565 [AGR62513.1]
GT4 (1): K748_07145 [AGR63051.1]
GT8 (6): K748_06765 [AGR63446.1]; K748_06760 [AGR63445.1]; K748_03305 [AGR62474.1]; K748_05290 [AGR62757.1]; K748_03060 (fragment) [AGR62435.1]; K748_03055 (fragment) [AGR63292.1]
GT9 (4): K748_06285 [AGR62916.1]; K748_05780 [AGR62833.1]; K748_02680 [AGR62372.1]; K748_01760 [AGR62221.1]
GT10 (2): K748_06920 [AGR63449.1]; K748_00470 [AGR63197.1]
GT11 (1): K748_03525 [AGR63312.1]
GT19 (1): K748_01635 [AGR62204.1]
GT25 (4): K748_00300 [AGR63191.1]; K748_01325 [AGR62151.1]; K748_01435 [AGR62172.1]; K748_00305 [AGR63192.1]
GT28 (1): K748_06500 [AGR62949.1]
GT30 (1): K748_07345 [AGR63069.1]
GT51 (1): K748_00195 [AGR61988.1]
GT82 (1): K748_03005 (fragment) [AGR63290.1]
GT119 (1): K748_04420 [AGR62629.1]
GT121 (1): K748_02000 [AGR62261.1]
GTnc (1): K748_02445 (fragment) [AGR62329.1]
CE11 (1): K748_02080 [AGR62273.1]